A KEGG organism pathway
Organism: Yersinia canariae (Prokaryotes > Bacteria > Enterobacteria > Yersinia)
Derived from the reference map by orthology, which does not show that the pathway is active here.
Only part of this genome's gene assignments is listed here.

Genes
* dnaK (F0T03_03640): molecular chaperone DnaK [K04043]
* groL (F0T03_02320): chaperonin GroEL [K04077; EC 5.6.1.7]
* htpG (F0T03_16070): molecular chaperone HtpG [K04079]

The pathway described above: Integrated stress response (ISR) signaling pathway - Yersinia canariae
KEGG pathway yca04156
Class: Cellular Processes > Cell growth and death
